CDP-diacylglycerol biosynthesis in Vibrio astriarenae

Class: Phospholipid metabolism. Proteins placed by automatic annotation (unreviewed entries).

Sub-pathway: CDP-diacylglycerol from sn-glycerol 3-phosphate
Step 1 of 3: glycerol-3-phosphate 1-O-acyltransferase (EC 2.3.1.15). Genes: plsB (GT360_00925, A0A7Z2T0Q2)
  sn-glycerol 3-phosphate + an acyl-CoA = a 1-acyl-sn-glycero-3-phosphate + CoA [RHEA:15325]
Step 2 of 3: 1-acylglycerol-3-phosphate O-acyltransferase (EC 2.3.1.51). Genes: GT360_02010 (A0A7Z2T154)
  a 1-acyl-sn-glycero-3-phosphate + an acyl-CoA = a 1,2-diacyl-sn-glycero-3-phosphate + CoA [RHEA:19709]
Step 3 of 3: phosphatidate cytidylyltransferase (EC 2.7.7.41). Genes: GT360_10885 (A0A7Z2YEC2)
  a 1,2-diacyl-sn-glycero-3-phosphate + CTP + H(+) = a CDP-1,2-diacyl-sn-glycerol + diphosphate [RHEA:16229]
